Organism: Beta vulgaris
Source: MapMan bin assignment (PLAZA 5.0)

Genes assigned to this bin (4):
EL10Ac1g01037 EL10Ac4g09676 EL10Ac6g13427 EL10As8g23865

MapMan bin: Enzyme classification > EC_1 oxidoreductases > EC_1.2 oxidoreductase acting on aldehyde or oxo group of donor
Identifier: 50.1.2
Parent bin: Enzyme classification > EC_1 oxidoreductases
